Pathway: Nicotinate and nicotinamide metabolism - Brevundimonas diminuta
KEGG pathway bdm00760
Organism: Brevundimonas diminuta (Prokaryotes > Bacteria > Alphaproteobacteria > Brevundimonas)
Genes are placed on KEGG's reference pathway by orthology. The organism may not use every step.
Class: Metabolism > Metabolism of cofactors and vitamins

[NAD biosynthesis, aspartate => quinolinate => NAD (module M00115, complete in this genome)]
1. L-Aspartate => Iminoaspartate. L-Aspartate + Oxygen <=> Iminoaspartate + Hydrogen peroxide (R00481, EC 1.4.3.16). Catalysed by L-aspartate oxidase: EQG53_00425.
2. Iminoaspartate => Quinolinate. Quinolinate + 2 H2O + Orthophosphate <=> Iminoaspartate + Glycerone phosphate (R04292, EC 2.5.1.72). Catalysed by quinolinate synthase: nadA (EQG53_00435).
3. Quinolinate => Nicotinate D-ribonucleotide. Nicotinate D-ribonucleotide + Diphosphate + CO2 <=> Quinolinate + 5-Phospho-alpha-D-ribose 1-diphosphate (R03348, EC 2.4.2.19). Catalysed by nicotinate-nucleotide pyrophosphorylase (carboxylating): nadC (EQG53_00420).
4. Nicotinate D-ribonucleotide <=> Deamino-NAD+. ATP + Nicotinate D-ribonucleotide <=> Diphosphate + Deamino-NAD+ (R03005, EC 2.7.7.18). Catalysed by nicotinate-nucleotide adenylyltransferase: EQG53_02000.
5. Deamino-NAD+ => NAD+. ATP + Deamino-NAD+ + L-Glutamine + H2O <=> AMP + Diphosphate + NAD+ + L-Glutamate (R00257, EC 6.3.5.1). Catalysed by NAD+ synthase (glutamine-hydrolysing): EQG53_04350.

[Further reactions]
  Succinate semialdehyde => Succinate. Succinate semialdehyde + NAD+ + H2O <=> Succinate + NADH + H+ (R00713, EC 1.2.1.16). Catalysed by succinate-semialdehyde dehydrogenase / glutarate-semialdehyde dehydrogenase: EQG53_12330, EQG53_00090.
  Succinate semialdehyde => Succinate. Succinate semialdehyde + NADP+ + H2O <=> Succinate + NADPH + H+ (R00714, EC 1.2.1.16, 1.2.1.79). Catalysed by succinate-semialdehyde dehydrogenase / glutarate-semialdehyde dehydrogenase: EQG53_12330, EQG53_00090.
  Nicotinate D-ribonucleotide <=> Nicotinate. Nicotinate D-ribonucleotide + Diphosphate + ADP + Orthophosphate <=> Nicotinate + 5-Phospho-alpha-D-ribose 1-diphosphate + ATP + H2O + H+ (R01724, EC 6.3.4.21). Catalysed by nicotinate phosphoribosyltransferase: EQG53_07610.
  Nicotinate D-ribonucleotide => Nicotinate D-ribonucleoside. Nicotinate D-ribonucleotide + H2O <=> Nicotinate D-ribonucleoside + Orthophosphate (R03346, EC 3.1.3.5). Catalysed by 5'/3'-nucleotidase: surE (EQG53_13635).
  Deamino-NAD+ => Nicotinate D-ribonucleotide. Deamino-NAD+ + H2O <=> AMP + Nicotinate D-ribonucleotide (R03004, EC 3.6.1.22, 3.6.1.9). Catalysed by NAD+ diphosphatase: EQG53_01795; nucleoside triphosphate diphosphatase: EQG53_11645.
  Nicotinamide => Nicotinate. Nicotinamide + H2O <=> Nicotinate + Ammonia (R01268, EC 3.5.1.19). Catalysed by nicotinamidase/pyrazinamidase: EQG53_07150.
  NAD+ => Nicotinamide D-ribonucleotide. NAD+ + H2O <=> AMP + Nicotinamide D-ribonucleotide (R00103, EC 3.6.1.22, 3.6.1.9). Catalysed by NAD+ diphosphatase: EQG53_01795; nucleoside triphosphate diphosphatase: EQG53_11645.
  Nicotinamide D-ribonucleotide <=> NAD+. ATP + Nicotinamide D-ribonucleotide <=> Diphosphate + NAD+ (R00137, EC 2.7.7.18). Catalysed by nicotinate-nucleotide adenylyltransferase: EQG53_02000.
  NAD+ => NADP+. ATP + NAD+ <=> ADP + NADP+ (R00104, EC 2.7.1.23). Catalysed by NAD+ kinase: EQG53_09340.
  NAD+ => Nicotinamide. NAD+ + Histone N6-acetyl-L-lysine + H2O <=> Nicotinamide + Histone-L-lysine + O-Acetyl-ADP-ribose + H+ (R10633, EC 2.3.1.286). Catalysed by NAD-dependent protein deacetylase/lipoamidase: EQG53_00220.
  NAD+ => Nicotinamide. NAD+ + Protein N6-acetyl-L-lysine + H2O <=> Nicotinamide + Protein lysine + O-Acetyl-ADP-ribose + H+ (R10634, EC 2.3.1.286). Catalysed by NAD-dependent protein deacetylase/lipoamidase: EQG53_00220.
  NAD+ <=> NADP+. NADPH + NAD+ + H+ <=> NADP+ + NADH + H+ (R13176, EC 7.1.1.1). Catalysed by proton-translocating NAD(P)+ transhydrogenase subunit alpha: EQG53_16130, EQG53_16135; proton-translocating NAD(P)+ transhydrogenase subunit beta: EQG53_16110.
  Nicotinamide D-ribonucleotide => Nicotinate D-ribonucleotide. Nicotinamide D-ribonucleotide + H2O <=> Nicotinate D-ribonucleotide + Ammonia (R02322, EC 3.5.1.42). Catalysed by nicotinamide-nucleotide amidase: EQG53_12905.
  Nicotinamide D-ribonucleotide => Nicotinamide-beta-riboside. Nicotinamide D-ribonucleotide + H2O <=> Nicotinamide-beta-riboside + Orthophosphate (R02323, EC 3.1.3.5). Catalysed by 5'/3'-nucleotidase: surE.

[Modules complete in this genome]
  NAD biosynthesis, aspartate => quinolinate => NAD (M00115)
